EMBL GEMs Shewanella amazonensis SB2B: Membrane Lipid Metabolism
Organism: Shewanella amazonensis SB2B
57 reactions and 30 genes.
The model file names no subsystems; reactions are grouped by the subsystem or pathway that their identifiers have in BiGG, VMH, KEGG or MetaCyc, so a group may be only a fragment of its pathway.

reaction | equation | compartment | EC | gene rule | PMID
ACOAD1f: Acyl-CoA dehydrogenase (butanoyl-CoA) | Butanoyl-CoA + FAD ⇌ Crotonoyl-CoA + FADH2 | cytosol | 1.3.99.3 | WP_011759492.1 or WP_011759856.1 or WP_011759928.1 or WP_011759983.1 | -
ECOAH1: 3-hydroxyacyl-CoA dehydratase (3-hydroxybutanoyl-CoA) | (S)-3-Hydroxybutanoyl-CoA ⇌ Crotonoyl-CoA + H2O | cytosol | 4.2.1.55 | WP_011758155.1 or WP_011759493.1 or WP_011760280.1 or WP_011761242.1 | -
ACOAD2f: Acyl-CoA dehydrogenase (hexanoyl-CoA) | FAD + Hexanoyl-CoA (n-C6:0CoA) ⇌ FADH2 + Trans-Hex-2-enoyl-CoA | cytosol | 1.3.99.3 | WP_011759492.1 or WP_011759856.1 or WP_011759928.1 or WP_011759983.1 | -
ECOAH2: 3-hydroxyacyl-CoA dehydratase (3-hydroxyhexanoyl-CoA) | (S)-3-Hydroxyhexanoyl-CoA ⇌ H2O + Trans-Hex-2-enoyl-CoA | cytosol | 4.2.1.74 | WP_011758155.1 or WP_011759493.1 or WP_011760280.1 or WP_011761242.1 | -
ACOAD3f: Acyl-CoA dehydrogenase (octanoyl-CoA) | FAD + Octanoyl-CoA (n-C8:0CoA) ⇌ FADH2 + Trans-Oct-2-enoyl-CoA | cytosol | 1.3.99.3 | WP_011759492.1 or WP_011759856.1 or WP_011759928.1 or WP_011759983.1 | -
ECOAH3: 3-hydroxyacyl-CoA dehydratase (3-hydroxyoctanoyl-CoA) | (S)-3-Hydroxyoctanoyl-CoA ⇌ H2O + Trans-Oct-2-enoyl-CoA | cytosol | 4.2.1.74 | WP_011758155.1 or WP_011759493.1 or WP_011760280.1 or WP_011761242.1 | -
ACOAD5f: Acyl-CoA dehydrogenase (dodecanoyl-CoA) | Dodecanoyl-CoA (n-C12:0CoA) + FAD → Trans-Dodec-2-enoyl-CoA + FADH2 | cytosol | 1.3.99.3 | WP_011759492.1 or WP_011759856.1 or WP_011759928.1 or WP_011759983.1 | -
ECOAH5: 3-hydroxyacyl-CoA dehydratase (3-hydroxydodecanoyl-CoA) | (S)-3-Hydroxydodecanoyl-CoA ⇌ Trans-Dodec-2-enoyl-CoA + H2O | cytosol | 4.2.1.74 | WP_011758155.1 or WP_011759493.1 or WP_011760280.1 or WP_011761242.1 | -
ACOAD6f: Acyl-CoA dehydrogenase (tetradecanoyl-CoA) | FAD + Tetradecanoyl-CoA (n-C14:0CoA) ⇌ FADH2 + Trans-Tetradec-2-enoyl-CoA | cytosol | 1.3.99.3 | WP_011759492.1 or WP_011759856.1 or WP_011759928.1 or WP_011759983.1 | -
CTECOAI6: 3-cis-2-trans-enoyl-CoA isomerase | Tetradecenoyl-CoA (n-C14:1CoA) ⇌ Trans-Tetradec-2-enoyl-CoA | cytosol | 5.3.3.8 | WP_011758155.1 or WP_011759493.1 or WP_011761603.1 | -
ECOAH6: 3-hydroxyacyl-CoA dehydratase (3-hydroxytetradecanoyl-CoA) | (S)-3-Hydroxytetradecanoyl-CoA ⇌ H2O + Trans-Tetradec-2-enoyl-CoA | cytosol | 4.2.1.74 | WP_011758155.1 or WP_011759493.1 or WP_011760280.1 or WP_011761242.1 | -
ACOAD8f: Acyl-CoA dehydrogenase (octadecanoyl-CoA) | FAD + Stearoyl-CoA (n-C18:0CoA) ⇌ FADH2 + Trans-Octadec-2-enoyl-CoA | cytosol | - | WP_011759492.1 or WP_011759856.1 or WP_011759983.1 | -
CTECOAI8: 3-cis-2-trans-enoyl-CoA isomerase | Octadecenoyl-CoA (n-C18:1CoA) ⇌ Trans-Octadec-2-enoyl-CoA | cytosol | 5.3.3.8 | WP_011758155.1 or WP_011759493.1 or WP_011761603.1 | -
ECOAH8: 3-hydroxyacyl-CoA dehydratase (3-hydroxyoctadecanoyl-CoA) | (S)-3-Hydroxyoctadecanoyl-CoA ⇌ H2O + Trans-Octadec-2-enoyl-CoA | cytosol | 4.2.1.134 | WP_011758155.1 or WP_011759493.1 or WP_011760280.1 | -
CTECOAI7: 3-cis-2-trans-enoyl-CoA isomerase | Hexadecenoyl-CoA (n-C16:1CoA) ⇌ Trans-Hexadec-2-enoyl-CoA | cytosol | 5.3.3.8 | WP_011758155.1 or WP_011759493.1 or WP_011761603.1 | -
ACOAD7f: Acyl-CoA dehydrogenase (hexadecanoyl-CoA) | FAD + Palmitoyl-CoA (n-C16:0CoA) ⇌ FADH2 + Trans-Hexadec-2-enoyl-CoA | cytosol | 1.3.99.3 | WP_011759492.1 or WP_011759856.1 or WP_011759928.1 or WP_011759983.1 | -
ECOAH7: 3-hydroxyacyl-CoA dehydratase (3-hydroxyhexadecanoyl-CoA) | (S)-3-Hydroxyhexadecanoyl-CoA ⇌ H2O + Trans-Hexadec-2-enoyl-CoA | cytosol | 4.2.1.74 | WP_011758155.1 or WP_011759493.1 or WP_011760280.1 or WP_011761242.1 | -
PASYN_EC: Phosphatidic acid synthase (Ecoli) | Glycerol 3-phosphate + 0.14 Cis-hexadec-9-enoyl-[acyl-carrier protein] (n-C16:1) + 0.04 Myristoyl-ACP (n-C14:0ACP) + Cis-octadec-11-enoyl-[acyl-carrier protein] (n-C18:1) + 0.72 Palmitoyl-ACP (n-C16:0ACP) + 0.1 Cis-tetradec-7-enoyl-[acyl-carrier protein] (n-C14:1) → 2 Acyl carrier protein + 0.02 Phosphatidate (E.coli) | cytosol | - | WP_011761246.1 and WP_011761586.1 | -
ACOATA: Acetyl-CoA ACP transacylase | Acyl carrier protein + Acetyl-CoA ⇌ Acetyl-ACP + CoA | cytosol | 2.3.1.86 | WP_011759642.1 or WP_011760095.1 or WP_011760267.1 or WP_011761498.1 or WP_011761501.1 or (WP_011760092.1 and WP_011760095.1) | -
KAS14: Beta-ketoacyl-ACP synthase | Acetyl-ACP + H+ + Malonyl-[acyl-carrier protein] → Acyl carrier protein + Acetoacetyl-ACP + CO2 | cytosol | 2.3.1.86 | WP_011759642.1 or WP_011760091.1 or WP_011760267.1 or WP_011761498.1 or WP_011761501.1 | -
MCOATA: Malonyl-CoA-ACP transacylase | Acyl carrier protein + Malonyl-CoA ⇌ CoA + Malonyl-[acyl-carrier protein] | cytosol | 2.3.1.86 | WP_011760094.1 or (WP_011760092.1 and WP_011760094.1) | -
KAS15: Beta-ketoacyl-ACP synthase (2) | Acetyl-CoA + H+ + Malonyl-[acyl-carrier protein] → Acetoacetyl-ACP + CO2 + CoA | cytosol | 2.3.1.180 | WP_011759642.1 or WP_011760095.1 or WP_011761498.1 or WP_011761501.1 | -
KAS16: 3-hydroxy-myristoyl-ACP synthesis | Dodecanoyl-ACP (n-C12:0ACP) + 2 H+ + Malonyl-[acyl-carrier protein] + NADPH → (R)-3-Hydroxytetradecanoyl-[acyl-carrier protein] + Acyl carrier protein + CO2 + NADP+ | cytosol | - | (WP_011760091.1 and WP_011760093.1) or (WP_011760093.1 and WP_011760267.1) | -
MACPD: Malonyl-ACP decarboxylase | H+ + Malonyl-[acyl-carrier protein] → Acetyl-ACP + CO2 | cytosol | 4.1.1.87 | WP_011759642.1 or WP_011760267.1 or WP_011761498.1 or WP_011761501.1 | -
DASYN_EC: CDP-Diacylglycerol synthetase (Ecoli) | CTP + H+ + 0.02 Phosphatidate (E.coli) ⇌ Diphosphate + 0.02 CDPdiacylglycerol (E coli) | cytosol | - | WP_011759260.1 | -
PGSA_EC: Phosphatidylglycerol synthase (Ecoli) | Glycerol 3-phosphate + 0.02 CDPdiacylglycerol (E coli) ⇌ CMP + H+ + 0.02 Phosphatidylglycerophosphate (Ecoli) | cytosol | - | WP_011759724.1 | -
PGPP_EC: Phosphatidylglycerol phosphate phosphatase (Ecoli) | H2O + 0.02 Phosphatidylglycerophosphate (Ecoli) → Phosphate + 0.02 Phosphatidylglycerol (Ecoli) | cytosol | 3.1.3.27 | WP_011759138.1 or WP_011761382.1 | -
PSSA_EC: Phosphatidylserine syntase (Ecoli) | L-Serine + 0.02 CDPdiacylglycerol (E coli) ⇌ CMP + H+ + 0.02 Phosphatidylserine (Ecoli) | cytosol | - | WP_011759860.1 | -
PSD_EC: Phosphatidylserine decarboxylase (Ecoli) | H+ + 0.02 Phosphatidylserine (Ecoli) → CO2 + 0.02 Phosphatidylethanolamine (ecoli) | cytosol | 4.1.1.65 | WP_011761141.1 | -
ACACT1r: Acetyl-CoA C-acetyltransferase | 2 Acetyl-CoA ⇌ Acetoacetyl-CoA + CoA | cytosol | 2.3.1.9 | WP_011758154.1 or WP_011760281.1 | -
HACD1: 3-hydroxyacyl-CoA dehydrogenase (acetoacetyl-CoA) | Acetoacetyl-CoA + H+ + NADH ⇌ (S)-3-Hydroxybutanoyl-CoA + NAD+ | cytosol | 1.1.1.35 | WP_011758155.1 or WP_011760280.1 | -
HACD1i: 3-hydroxyacyl-CoA dehydrogenase (acetoacetyl-CoA) | (S)-3-Hydroxybutanoyl-CoA + NAD+ → Acetoacetyl-CoA + H+ + NADH | cytosol | 1.1.1.35 | WP_011758155.1 or WP_011759496.1 or WP_011760280.1 or WP_011761603.1 | -
KAT1: 3-ketoacyl-CoA thiolase | Acetoacetyl-CoA + CoA → 2 Acetyl-CoA | cytosol | 2.3.1.9 | WP_011758154.1 or WP_011759490.1 or WP_011760281.1 | -
ACACT2r: Acetyl-CoA C-acyltransferase (butanoyl-CoA) (r) | Acetyl-CoA + Butanoyl-CoA ⇌ 3-Oxohexanoyl-CoA + CoA | cytosol | 2.3.1.9 | WP_011758154.1 or WP_011760281.1 | -
HACD2: 3-hydroxyacyl-CoA dehydrogenase (3-oxohexanoyl-CoA) | 3-Oxohexanoyl-CoA + H+ + NADH ⇌ (S)-3-Hydroxyhexanoyl-CoA + NAD+ | cytosol | 1.1.1.35 | WP_011758155.1 or WP_011760280.1 | -
HACD2i: 3-hydroxyacyl-CoA dehydrogenase (3-oxohexanoyl-CoA) | (S)-3-Hydroxyhexanoyl-CoA + NAD+ → 3-Oxohexanoyl-CoA + H+ + NADH | cytosol | 1.1.1.35 | WP_011758155.1 or WP_011759496.1 or WP_011760280.1 or WP_011761603.1 | -
ACACT3r: Acetyl-CoA C-acyltransferase (hexanoyl-CoA) (r) | Acetyl-CoA + Hexanoyl-CoA (n-C6:0CoA) ⇌ 3-Oxooctanoyl-CoA + CoA | cytosol | 2.3.1.9 | WP_011758154.1 or WP_011760281.1 | -
HACD3: 3-hydroxyacyl-CoA dehydrogenase (3-oxooctanoyl-CoA) | 3-Oxooctanoyl-CoA + H+ + NADH ⇌ (S)-3-Hydroxyoctanoyl-CoA + NAD+ | cytosol | 1.1.1.35 | WP_011758155.1 or WP_011760280.1 | -
HACD3i: 3-hydroxyacyl-CoA dehydrogenase (3-oxooctanoyl-CoA) | (S)-3-Hydroxyoctanoyl-CoA + NAD+ → 3-Oxooctanoyl-CoA + H+ + NADH | cytosol | 1.1.1.35 | WP_011758155.1 or WP_011759496.1 or WP_011760280.1 or WP_011761603.1 | -
ACACT4r: Acetyl-CoA C-acyltransferase (octanoyl-CoA) (r) | Acetyl-CoA + Octanoyl-CoA (n-C8:0CoA) ⇌ 3-Oxodecanoyl-CoA + CoA | cytosol | 2.3.1.9 | WP_011758154.1 or WP_011760281.1 | -
HACD4: 3-hydroxyacyl-CoA dehydrogenase (3-oxodecanoyl-CoA) | 3-Oxodecanoyl-CoA + H+ + NADH ⇌ (S)-3-Hydroxydecanoyl-CoA + NAD+ | cytosol | 1.1.1.35 | WP_011758155.1 or WP_011760280.1 | -
ECOAH4: 3-hydroxyacyl-CoA dehydratase (3-hydroxydecanoyl-CoA) | (S)-3-Hydroxydecanoyl-CoA ⇌ Trans-Dec-2-enoyl-CoA + H2O | cytosol | 4.2.1.74 | WP_011758155.1 or WP_011759493.1 or WP_011760280.1 or WP_011761242.1 | -
ACOAD4f: Acyl-CoA dehydrogenase (decanoyl-CoA) | Decanoyl-CoA (n-C10:0CoA) + FAD ⇌ Trans-Dec-2-enoyl-CoA + FADH2 | cytosol | 1.3.99.3 | WP_011759492.1 or WP_011759856.1 or WP_011759928.1 or WP_011759983.1 | -
HACD4i: 3-hydroxyacyl-CoA dehydrogenase (3-oxodecanoyl-CoA) | (S)-3-Hydroxydecanoyl-CoA + NAD+ → 3-Oxodecanoyl-CoA + H+ + NADH | cytosol | 1.1.1.35 | WP_011758155.1 or WP_011759496.1 or WP_011760280.1 or WP_011761603.1 | -
ACACT6r: Acetyl-CoA C-acyltransferase (dodecanoyl-CoA) (r) | Acetyl-CoA + Dodecanoyl-CoA (n-C12:0CoA) ⇌ 3-Oxotetradecanoyl-CoA + CoA | cytosol | 2.3.1.9 | WP_011758154.1 or WP_011760281.1 | -
HACD6: 3-hydroxyacyl-CoA dehydrogenase (3-oxotetradecanoyl-CoA) | 3-Oxotetradecanoyl-CoA + H+ + NADH ⇌ (S)-3-Hydroxytetradecanoyl-CoA + NAD+ | cytosol | 1.1.1.35 | WP_011758155.1 or WP_011760280.1 | -
HACD6i: 3-hydroxyacyl-CoA dehydrogenase (3-oxotetradecanoyl-CoA) | (S)-3-Hydroxytetradecanoyl-CoA + NAD+ → 3-Oxotetradecanoyl-CoA + H+ + NADH | cytosol | 1.1.1.35 | WP_011758155.1 or WP_011759496.1 or WP_011760280.1 or WP_011761603.1 | -
ACACT7r: Acetyl-CoA C-acyltransferase (tetradecanoyl-CoA) (r) | Acetyl-CoA + Tetradecanoyl-CoA (n-C14:0CoA) ⇌ 3-Oxohexadecanoyl-CoA + CoA | cytosol | 2.3.1.9 | WP_011758154.1 or WP_011760281.1 | -
HACD7: 3-hydroxyacyl-CoA dehydrogenase (3-oxohexadecanoyl-CoA) | 3-Oxohexadecanoyl-CoA + H+ + NADH ⇌ (S)-3-Hydroxyhexadecanoyl-CoA + NAD+ | cytosol | 1.1.1.35 | WP_011758155.1 or WP_011760280.1 | -
HACD7i: 3-hydroxyacyl-CoA dehydrogenase (3-oxohexadecanoyl-CoA) | (S)-3-Hydroxyhexadecanoyl-CoA + NAD+ → 3-Oxohexadecanoyl-CoA + H+ + NADH | cytosol | 1.1.1.35 | WP_011758155.1 or WP_011759496.1 or WP_011760280.1 or WP_011761603.1 | -
ACACT8r: Acetyl-CoA acyltransferase (hexadecanoyl-CoA), (r) | 3-Oxooctadecanoyl-CoA + CoA ⇌ Acetyl-CoA + Palmitoyl-CoA (n-C16:0CoA) | cytosol | - | WP_011758154.1 or WP_011760281.1 | -
ACCOAC: Acetyl-CoA carboxylase | Acetyl-CoA + ATP + Bicarbonate → ADP + H+ + Malonyl-CoA + Phosphate | cytosol | 6.4.1.2 | - | -
ACACT5r: Acetyl-CoA C-acyltransferase (decanoyl-CoA) (r) | 3-Oxododecanoyl-CoA + CoA → Acetyl-CoA + Decanoyl-CoA (n-C10:0CoA) | cytosol | 2.3.1.9 | WP_011758154.1 or WP_011760281.1 | -
HACD5: 3-hydroxyacyl-CoA dehydrogenase (3-oxododecanoyl-CoA) | 3-Oxododecanoyl-CoA + H+ + NADH ⇌ (S)-3-Hydroxydodecanoyl-CoA + NAD+ | cytosol | 1.1.1.35 | WP_011758155.1 or WP_011760280.1 | -
HACD5i: 3-hydroxyacyl-CoA dehydrogenase (3-oxododecanoyl-CoA) | (S)-3-Hydroxydodecanoyl-CoA + NAD+ → 3-Oxododecanoyl-CoA + H+ + NADH | cytosol | 1.1.1.35 | WP_011758155.1 or WP_011759496.1 or WP_011760280.1 or WP_011761603.1 | -
HACD8: 3-hydroxyacyl-CoA dehydrogenase (3-oxooctadecanoyl-CoA), peroxisomal | 3-Oxooctadecanoyl-CoA + H+ + NADH ⇌ (S)-3-Hydroxyoctadecanoyl-CoA + NAD+ | cytosol | 1.1.1.35 | WP_011758155.1 or WP_011760280.1 | -
HACD8i: 3-hydroxyacyl-CoA dehydrogenase (3-oxooctadecanoyl-CoA) | (S)-3-Hydroxyoctadecanoyl-CoA + NAD+ → 3-Oxooctadecanoyl-CoA + H+ + NADH | cytosol | 1.1.1.35 | WP_011758155.1 or WP_011760280.1 or WP_011761603.1 | -